Pyruvate oxidation in Nitrosopumilus maritimus SCM1

Genome GCF_000018465.1 (Nitrososphaerota); 3 of 10 orthologous groups present.

- PorA, Pyruvate:ferredoxin oxidoreductase or related 2-oxoacid:ferredoxin oxidoreductase, alpha subunit (COG0674; EC 1.2.7.1): NMAR_RS02215 (WP_012214796.1, 636 aa)
- PorB, Pyruvate:ferredoxin oxidoreductase or related 2-oxoacid:ferredoxin oxidoreductase, beta subunit (COG1013; EC 1.2.7.1): NMAR_RS02220 (WP_012214797.1, 320 aa)
- PorG, Pyruvate:ferredoxin oxidoreductase or related 2-oxoacid:ferredoxin oxidoreductase, gamma subunit (COG1014; EC 1.2.7.1): NMAR_RS02215 (WP_012214796.1, 636 aa)
Not found in this genome: AcoB (COG0022), AceF (COG0508), AcoA (COG1071), PorD (COG1144), PflD (COG1882), AceE (COG2609), PDC1 (COG3961)
